L-phenylalanine biosynthesis in Spartinivicinus marinus

Class: Amino-acid biosynthesis. Proteins placed by automatic annotation (unreviewed entries).

Sub-pathway: phenylpyruvate from prephenate
Step 1 of 1: prephenate dehydratase (EC 4.2.1.51); chorismate mutase (EC 5.4.99.5). Genes: pheA (H0A36_16425, A0A853I4K2)
  prephenate + H(+) = 3-phenylpyruvate + CO2 + H2O [RHEA:21648]
  chorismate = prephenate [RHEA:13897]
